Biotin biosynthesis in Halocynthiibacter styelae

Class: Cofactor biosynthesis. Proteins placed by automatic annotation (unreviewed entries).

Sub-pathway: 7,8-diaminononanoate from 8-amino-7-oxononanoate (SAM route)
Step 1 of 1: adenosylmethionine--8-amino-7-oxononanoate transaminase (EC 2.6.1.62). Genes: bioA (H1D41_15215, A0A8J7LWY7)
  (8S)-8-amino-7-oxononanoate + S-adenosyl-L-methionine = S-adenosyl-4-methylsulfanyl-2-oxobutanoate + (7R,8S)-7,8-diammoniononanoate [RHEA:16861]

Sub-pathway: biotin from 7,8-diaminononanoate
Step 1 of 2: dethiobiotin synthase (EC 6.3.3.3). Genes: bioD (H1D41_15210, A0A8J7ISW7)
  (7R,8S)-7,8-diammoniononanoate + CO2 + ATP = (4R,5S)-dethiobiotin + ADP + phosphate + 3 H(+) [RHEA:15805]
  (7R,8S)-8-amino-7-(carboxyamino)nonanoate + ATP = (4R,5S)-dethiobiotin + ADP + phosphate + H(+) [RHEA:63684]
Step 2 of 2: biotin synthase (EC 2.8.1.6). Genes: bioB (H1D41_15200, A0A8J7IZA4)
  (4R,5S)-dethiobiotin + (sulfur carrier)-SH + 2 reduced [2Fe-2S]-[ferredoxin] + 2 S-adenosyl-L-methionine = (sulfur carrier)-H + biotin + 2 5'-deoxyadenosine + 2 L-methionine + 2 oxidized [2Fe-2S]-[ferredoxin] [RHEA:22060]

Not placed at a step:
Member: malonyl-[acyl-carrier protein] O-methyltransferase (EC 2.1.1.197). Genes: bioC (H1D41_15225, A0A8J7LLS6)
  malonyl-[ACP] + S-adenosyl-L-methionine = malonyl-[ACP] methyl ester + S-adenosyl-L-homocysteine [RHEA:17105]
